A KEGG organism pathway
Organism: Shouchella lehensis (Prokaryotes > Bacteria > Bacilli > Shouchella)
Derived from the reference map by orthology, which does not show that the pathway is active here.

Reactions:
  D-Glucose 1-phosphate => dTDP-glucose. dTTP + D-Glucose 1-phosphate <=> Diphosphate + dTDP-glucose (R02328, EC 2.7.7.24). Catalysed by glucose-1-phosphate thymidylyltransferase: BleG1_3547, BleG1_0924.
  dTDP-glucose => dTDP-4-oxo-6-deoxy-D-glucose. dTDP-glucose <=> dTDP-4-oxo-6-deoxy-D-glucose + H2O (R06513, EC 4.2.1.46). Catalysed by dTDP-glucose 4,6-dehydratase: BleG1_3545, BleG1_0926.

Compounds on the reference map, across all species:
D-Glucose 1-phosphate; dTDP-glucose; dTDP-4-amino-4,6-dideoxy-D-glucose; Acarbose; dTDP-4-oxo-6-deoxy-D-glucose; Validamycin A; 2-epi-5-epi-Valiolone; 2-epi-5-epi-Valiolone 7-phosphate; 5-epi-Valiolone 7-phosphate; 5-epi-Valiolone; 2-Keto-5-epi-valiolone; Valienone; Valienone 7-phosphate; Salbostatin; Cetoniacytone A; Validoxylamine A; alpha-D-Sedoheptulopyranose 7-phosphate; Acarbose 7IV-phosphate; 5-epi-Valiolol 7-phosphate; 1-epi-Valienol 7-phosphate; 1,7-Diphospho-1-epi-valienol; NDP-1-epi-valienol 7-phosphate; dTDP-acarviose-7-phosphate; 1-epi-Valienol 1-phosphate; NDP-1-epi-valienol; Salbostatin 6'-phosphate; Validamine 7-phosphate; Validone 7-phosphate; Validoxylamine A 7'-phosphate; 2-Amino-5-epi-valiolone; 2-Aminovalienone; Cetoniacytone B; Validamycin B; Valienol 1-phosphate; GDP-valienol; Valienol 7-phosphate

This pathway is Acarbose and validamycin biosynthesis - Shouchella lehensis.
KEGG pathway ble00525
Class: Metabolism > Biosynthesis of other secondary metabolites

Related pathways:
  Pentose phosphate pathway; Amino sugar and nucleotide sugar metabolism
